Zebrafish-GEM: Transport reactions (part 15 of 23)
Organism: Danio rerio
3972 reactions and 510 genes.

2264. transport of (24R)-24,25-dihydroxycalciol (cytosol to extracellular) (MAR08007)
   (24R)-24,25-dihydroxycalciol [cytosol] => (24R)-24,25-dihydroxycalciol [extracellular]

2265. transport of 24R,25-dihyoxyvitamin D2 (cytosol to mitochondria) (MAR08001)
   24R,25-dihyoxyvitamin D2 [mitochondria] => 24R,25-dihyoxyvitamin D2 [cytosol]

2266. transport of 24R,25-dihyoxyvitamin D2 (cytosol to extracellular) (MAR08002)
   24R,25-dihyoxyvitamin D2 [cytosol] => 24R,25-dihyoxyvitamin D2 [extracellular]

2267. transport of calcidiol (cytosol to mitochondria) (MAR08009)
   calcidiol [cytosol] <=> calcidiol [mitochondria]

2268. transport of calcidiol (cytosol to extracellular) (MAR08010)
   calcidiol [cytosol] <=> calcidiol [extracellular]

2269. transport of 1-piperideine-6-carboxylate (cytosol to peroxisome) (MAR08020)
   1-piperideine-6-carboxylate [cytosol] <=> 1-piperideine-6-carboxylate [peroxisome]
   Genes: pxmp2
   Evidence: PMID 19352492
   Note: PXMP2 forms a non-selective pore in the peroxisomal membrane; Pxmp2-/- mice keep part of this permeability (PMID:19352492)

2270. transport of [protein]-L-lysine (cytosol to extracellular) (MAR08023)
   [protein]-L-lysine [cytosol] <=> [protein]-L-lysine [extracellular]

2271. transport of [protein]-L-lysine (cytosol to nucleus) (MAR08024)
   [protein]-L-lysine [cytosol] => [protein]-L-lysine [nucleus]
   Genes: ipo4
   Evidence: PMID 36103578

2272. transport of [protein]-N6,N6,N6-trimethyl-L-lysine (nucleus to endoplasmic reticulum) (MAR08028)
   [protein]-N6,N6,N6-trimethyl-L-lysine [nucleus] => [protein]-N6,N6,N6-trimethyl-L-lysine [endoplasmic reticulum]

2273. transport of N6,N6,N6-trimethyl-L-lysine (cytosol to endoplasmic reticulum) (MAR08030)
   N6,N6,N6-trimethyl-L-lysine [endoplasmic reticulum] => N6,N6,N6-trimethyl-L-lysine [cytosol]

2274. Transport of N6, N6, N6-Trimethyl-L-Lysine, Diffusion (MAR10405)
   N6,N6,N6-trimethyl-L-lysine [cytosol] <=> N6,N6,N6-trimethyl-L-lysine [extracellular]

2275. transport of debrisoquin (cytosol to extracellular) (MAR08031)
   debrisoquin [cytosol] <=> debrisoquin [extracellular]
   Genes: slc22a2

2276. transport of 4-hydroxy-debrisoquine (cytosol to extracellular) (MAR08033)
   4-hydroxy-debrisoquine [cytosol] <=> 4-hydroxy-debrisoquine [extracellular]

2277. transport of 4-nitrocatechol (cytosol to extracellular) (MAR08035)
   4-nitrocatechol [cytosol] <=> 4-nitrocatechol [extracellular]

2278. transport of coumarin (cytosol to extracellular) (MAR08039)
   coumarin [cytosol] <=> coumarin [extracellular]

2279. transport of umbelliferone (cytosol to extracellular) (MAR08041)
   umbelliferone [cytosol] <=> umbelliferone [extracellular]

2280. transport of antipyrine (cytosol to extracellular) (MAR08042)
   antipyrine [cytosol] <=> antipyrine [extracellular]

2281. transport of edaravone (cytosol to extracellular) (MAR08044)
   edaravone [cytosol] <=> edaravone [extracellular]

2282. transport of omeprazole (cytosol to extracellular) (MAR08045)
   omeprazole [cytosol] <=> omeprazole [extracellular]

2283. transport of 5-hydroxy-omeprazole (cytosol to extracellular) (MAR08047)
   5-hydroxy-omeprazole [cytosol] <=> 5-hydroxy-omeprazole [extracellular]

2284. transport of paclitaxel (cytosol to extracellular) (MAR08048)
   paclitaxel [cytosol] <=> paclitaxel [extracellular]

2285. transport of 6-hydroxypaclitaxel (cytosol to extracellular) (MAR08050)
   6-hydroxypaclitaxel [cytosol] <=> 6-hydroxypaclitaxel [extracellular]

2286. transport of tolbutamide (cytosol to extracellular) (MAR08051)
   tolbutamide [cytosol] <=> tolbutamide [extracellular]

2287. transport of 4-hydroxy-tolbutamide (cytosol to extracellular) (MAR08053)
   4-hydroxy-tolbutamide [cytosol] <=> 4-hydroxy-tolbutamide [extracellular]

2288. transport of nifedipine (cytosol to extracellular) (MAR08054)
   nifedipine [cytosol] <=> nifedipine [extracellular]

2289. transport of hydroxy-nifedipine (cytosol to extracellular) (MAR08056)
   hydroxy-nifedipine [cytosol] <=> hydroxy-nifedipine [extracellular]

2290. transport of ebastine (cytosol to extracellular) (MAR08057)
   ebastine [cytosol] <=> ebastine [extracellular]

2291. transport of ebastine (cytosol to endoplasmic reticulum) (MAR08058)
   ebastine [cytosol] <=> ebastine [endoplasmic reticulum]

2292. transport of hydroxylated-ebastine (cytosol to endoplasmic reticulum) (MAR08060)
   hydroxylated-ebastine [cytosol] <=> hydroxylated-ebastine [endoplasmic reticulum]

2293. transport of hydroxylated-ebastine (cytosol to extracellular) (MAR08061)
   hydroxylated-ebastine [cytosol] <=> hydroxylated-ebastine [extracellular]

2294. transport of (S)-3-sulfolactate (cytosol to mitochondria) (MAR08070)
   (S)-3-sulfolactate [mitochondria] => (S)-3-sulfolactate [cytosol]

2295. transport of (S)-3-sulfolactate (cytosol to extracellular) (MAR08071)
   (S)-3-sulfolactate [cytosol] => (S)-3-sulfolactate [extracellular]

2296. transport of deoxyribose (cytosol to extracellular) (MAR08073)
   deoxyribose [cytosol] <=> deoxyribose [extracellular]

2297. transport of 2-methylcitrate (cytosol to extracellular) (MAR08079)
   2-methylcitrate [cytosol] <=> 2-methylcitrate [extracellular]

2298. transport of 3,4-dihydroxyphenylethyleneglycol (cytosol to extracellular) (MAR08080)
   3,4-dihydroxyphenylethyleneglycol [cytosol] <=> 3,4-dihydroxyphenylethyleneglycol [extracellular]

2299. transport of cGMP (cytosol to nucleus) (MAR08082)
   cGMP [cytosol] <=> cGMP [nucleus]

2300. transport of cGMP (cytosol to Golgi apparatus) (MAR08084)
   cGMP [cytosol] <=> cGMP [Golgi apparatus]

2301. transport of cAMP (cytosol to Golgi apparatus) (MAR08086)
   cAMP [cytosol] <=> cAMP [Golgi apparatus]

2302. transport of L-3-amino-isobutanoate (cytosol to mitochondria) (MAR08089)
   L-3-amino-isobutanoate [mitochondria] => L-3-amino-isobutanoate [cytosol]
   Genes: abat

2303. transport of L-3-amino-isobutanoate (cytosol to extracellular) (MAR08090)
   L-3-amino-isobutanoate [cytosol] => L-3-amino-isobutanoate [extracellular]

2304. 3-Amino-Isobutyrate Transport, Sodium Symport (MAR11571)
   L-3-amino-isobutanoate [extracellular] + 2 Na+ [extracellular] <=> L-3-amino-isobutanoate [cytosol] + 2 Na+ [cytosol]
   Evidence: PMID 21501141, 15058382, 18195088

2305. 3-Amino-Isobutyrate Transport, Proton Symport (MAR11646)
   H+ [extracellular] + L-3-amino-isobutanoate [extracellular] <=> H+ [cytosol] + L-3-amino-isobutanoate [cytosol]
   Evidence: PMID 21501141, 15058382, 18195088

2306. transport of norepinephrine sulfate (cytosol to extracellular) (MAR08095)
   norepinephrine sulfate [cytosol] => norepinephrine sulfate [extracellular]

2307. transport of 4-nitrophenyl-sulfate (cytosol to extracellular) (MAR08101)
   4-nitrophenyl-sulfate [cytosol] <=> 4-nitrophenyl-sulfate [extracellular]

2308. transport of 4-pyridoxate (cytosol to extracellular) (MAR08103)
   4-pyridoxate [cytosol] + ATP [cytosol] + H2O [cytosol] => 4-pyridoxate [extracellular] + ADP [cytosol] + H+ [cytosol] + Pi [cytosol]

2309. transport of 5-alpha-dihydrotestosterone (cytosol to extracellular) (MAR08104)
   5-alpha-dihydrotestosterone [cytosol] <=> 5-alpha-dihydrotestosterone [extracellular]

2310. transport of pentaglutamyl-folate(DHF) (cytosol to lysosome) (MAR08118)
   pentaglutamyl-folate(DHF) [cytosol] => pentaglutamyl-folate(DHF) [lysosome]

2311. transport of pentaglutamyl-folate(THF) (cytosol to mitochondria) (MAR08120)
   pentaglutamyl-folate(THF) [mitochondria] => pentaglutamyl-folate(THF) [cytosol]

2312. transport of pentaglutamyl-folate(THF) (cytosol to lysosome) (MAR08119)
   pentaglutamyl-folate(THF) [cytosol] => pentaglutamyl-folate(THF) [lysosome]

2313. transport of hexaglutamyl-folate(DHF) (cytosol to mitochondria) (MAR08122)
   hexaglutamyl-folate(DHF) [mitochondria] => hexaglutamyl-folate(DHF) [cytosol]

2314. transport of hexaglutamyl-folate(DHF) (cytosol to lysosome) (MAR08121)
   hexaglutamyl-folate(DHF) [cytosol] => hexaglutamyl-folate(DHF) [lysosome]

2315. transport of hexaglutamyl-folate(THF) (cytosol to mitochondria) (MAR08124)
   hexaglutamyl-folate(THF) [mitochondria] => hexaglutamyl-folate(THF) [cytosol]

2316. transport of hexaglutamyl-folate(THF) (cytosol to lysosome) (MAR08123)
   hexaglutamyl-folate(THF) [cytosol] => hexaglutamyl-folate(THF) [lysosome]

2317. transport of heptaglutamyl-folate(DHF) (cytosol to mitochondria) (MAR08126)
   heptaglutamyl-folate(DHF) [mitochondria] => heptaglutamyl-folate(DHF) [cytosol]

2318. transport of heptaglutamyl-folate(DHF) (cytosol to lysosome) (MAR08125)
   heptaglutamyl-folate(DHF) [cytosol] => heptaglutamyl-folate(DHF) [lysosome]

2319. transport of heptaglutamyl-folate(THF) (cytosol to mitochondria) (MAR08128)
   heptaglutamyl-folate(THF) [mitochondria] => heptaglutamyl-folate(THF) [cytosol]

2320. transport of heptaglutamyl-folate(THF) (cytosol to lysosome) (MAR08127)
   heptaglutamyl-folate(THF) [cytosol] => heptaglutamyl-folate(THF) [lysosome]

2321. transport of dihydrofolate (cytosol to lysosome) (MAR08131)
   dihydrofolate [cytosol] <=> dihydrofolate [lysosome]

2322. transport of gal-glcnac-gal-globoside (cytosol to Golgi apparatus) (MAR08153)
   gal-glcnac-gal-globoside [cytosol] <=> gal-glcnac-gal-globoside [Golgi apparatus]

2323. transport of gal-glcnac-gal-globoside (cytosol to extracellular) (MAR08154)
   gal-glcnac-gal-globoside [cytosol] <=> gal-glcnac-gal-globoside [extracellular]

2324. transport of sialyl(1,3)-sialyl(2,6)... (cytosol to Golgi apparatus) (MAR08157)
   sialyl(1,3)-sialyl(2,6)-galactosylgloboside [cytosol] <=> sialyl(1,3)-sialyl(2,6)-galactosylgloboside [Golgi apparatus]

2325. transport of sialyl(1,3)-sialyl(2,6)... (cytosol to extracellular) (MAR08158)
   sialyl(1,3)-sialyl(2,6)-galactosylgloboside [cytosol] <=> sialyl(1,3)-sialyl(2,6)-galactosylgloboside [extracellular]

2326. transport of sialyl(2,3)-sialyl(2,6)... (cytosol to Golgi apparatus) (MAR08160)
   sialyl(2,3)-sialyl(2,6)-galactosylgloboside [cytosol] <=> sialyl(2,3)-sialyl(2,6)-galactosylgloboside [Golgi apparatus]

2327. transport of sialyl(2,3)-sialyl(2,6)... (cytosol to extracellular) (MAR08161)
   sialyl(2,3)-sialyl(2,6)-galactosylgloboside [cytosol] <=> sialyl(2,3)-sialyl(2,6)-galactosylgloboside [extracellular]

2328. transport of disialylgalactosylgloboside (cytosol to Golgi apparatus) (MAR08163)
   disialylgalactosylgloboside [cytosol] <=> disialylgalactosylgloboside [Golgi apparatus]

2329. transport of disialylgalactosylgloboside (cytosol to extracellular) (MAR08164)
   disialylgalactosylgloboside [cytosol] <=> disialylgalactosylgloboside [extracellular]

2330. transport of alpha-GalNAc-globoside (cytosol to Golgi apparatus) (MAR08199)
   alpha-GalNAc-globoside [cytosol] <=> alpha-GalNAc-globoside [Golgi apparatus]

2331. transport of alpha-GalNAc-globoside (cytosol to lysosome) (MAR08200)
   alpha-GalNAc-globoside [cytosol] <=> alpha-GalNAc-globoside [lysosome]

2332. transport of globoside (cytosol to lysosome) (MAR08203)
   globoside [cytosol] <=> globoside [lysosome]

2333. transport of D-galactosyl-N-acylsphingosine (cytosol to Golgi apparatus) (MAR08205)
   D-galactosyl-N-acylsphingosine [cytosol] <=> D-galactosyl-N-acylsphingosine [Golgi apparatus]

2334. transport of sulfatide galactocerebroside (cytosol to Golgi apparatus) (MAR08207)
   sulfatide galactocerebroside [cytosol] <=> sulfatide galactocerebroside [Golgi apparatus]

2335. transport of sulfatide galactocerebroside (cytosol to lysosome) (MAR08208)
   sulfatide galactocerebroside [cytosol] <=> sulfatide galactocerebroside [lysosome]

2336. transport of digalactosylceramidesulfate (cytosol to Golgi apparatus) (MAR08213)
   digalactosylceramidesulfate [cytosol] <=> digalactosylceramidesulfate [Golgi apparatus]

2337. transport of digalactosylceramidesulfate (cytosol to extracellular) (MAR08214)
   digalactosylceramidesulfate [cytosol] <=> digalactosylceramidesulfate [extracellular]

2338. transport of digalactosylceramide (cytosol to Golgi apparatus) (MAR08215)
   digalactosylceramide [cytosol] <=> digalactosylceramide [Golgi apparatus]

2339. transport of digalactosylceramide (cytosol to lysosome) (MAR08216)
   digalactosylceramide [cytosol] <=> digalactosylceramide [lysosome]

2340. transport of fucosyl-galactosylgloboside (cytosol to Golgi apparatus) (MAR08222)
   fucosyl-galactosylgloboside [cytosol] <=> fucosyl-galactosylgloboside [Golgi apparatus]

2341. transport of fucosyl-galactosylgloboside (cytosol to extracellular) (MAR08223)
   fucosyl-galactosylgloboside [cytosol] <=> fucosyl-galactosylgloboside [extracellular]

2342. transport of acetyl-CoA (cytosol to Golgi apparatus) (MAR08225)
   acetyl-CoA [cytosol] <=> acetyl-CoA [Golgi apparatus]
   Genes: slc33a1

2343. transport of 9-O-acetylated-GD3 (cytosol to extracellular) (MAR08229)
   9-O-acetylated-GD3 [cytosol] <=> 9-O-acetylated-GD3 [extracellular]

2344. transport of 9-O-acetylated-GD3 (cytosol to Golgi apparatus) (MAR08230)
   9-O-acetylated-GD3 [cytosol] <=> 9-O-acetylated-GD3 [Golgi apparatus]

2345. transport of 9-O-acetylated-GT3 (cytosol to extracellular) (MAR08231)
   9-O-acetylated-GT3 [cytosol] <=> 9-O-acetylated-GT3 [extracellular]

2346. transport of 9-O-acetylated-GT3 (cytosol to Golgi apparatus) (MAR08232)
   9-O-acetylated-GT3 [cytosol] <=> 9-O-acetylated-GT3 [Golgi apparatus]

2347. transport of sphingosine-1-phosphate (cytosol to endoplasmic reticulum) (MAR08234)
   sphingosine-1-phosphate [cytosol] <=> sphingosine-1-phosphate [endoplasmic reticulum]

2348. transport of sphingosine (cytosol to endoplasmic reticulum) (MAR08236)
   sphingosine [cytosol] <=> sphingosine [endoplasmic reticulum]

2349. transport of sphinganine-1-phosphate (cytosol to endoplasmic reticulum) (MAR08239)
   sphinganine-1-phosphate [cytosol] <=> sphinganine-1-phosphate [endoplasmic reticulum]

2350. transport of sphinganine-1-phosphate (cytosol to extracellular) (MAR08240)
   sphinganine-1-phosphate [cytosol] <=> sphinganine-1-phosphate [extracellular]

2351. transport of SM pool (cytosol to Golgi apparatus) (MAR08241)
   SM pool [cytosol] <=> SM pool [Golgi apparatus]

2352. Vesicle Transport of Sphingomyelin from Golgi to Extracellular (MAR12084)
   SM pool [Golgi apparatus] => SM pool [extracellular]

2353. Endocytosis of Sphingomyelin (MAR12085)
   ATP [lysosome] + H2O [lysosome] + SM pool [extracellular] => ADP [lysosome] + H+ [lysosome] + Pi [lysosome] + SM pool [lysosome]

2354. transport of sphingosylphosphorylcholine (cytosol to extracellular) (MAR08247)
   sphingosylphosphorylcholine [cytosol] <=> sphingosylphosphorylcholine [extracellular]

2355. transport of galgalgalthcrm heparan sulfate (cytosol to Golgi apparatus) (MAR08252)
   galgalgalthcrm heparan sulfate [cytosol] <=> galgalgalthcrm heparan sulfate [Golgi apparatus]

2356. transport of galgalgalthcrm heparan sulfate (cytosol to extracellular) (MAR08253)
   galgalgalthcrm heparan sulfate [cytosol] <=> galgalgalthcrm heparan sulfate [extracellular]

2357. transport of G00043 (cytosol to Golgi apparatus) (MAR08265)
   fucacgalfucgalacglcgalgluside heparan sulfate [cytosol] <=> fucacgalfucgalacglcgalgluside heparan sulfate [Golgi apparatus]

2358. transport of G00043 (cytosol to extracellular) (MAR08266)
   fucacgalfucgalacglcgalgluside heparan sulfate [cytosol] <=> fucacgalfucgalacglcgalgluside heparan sulfate [extracellular]

2359. transport of fucgalfucgalacglcgalgluside heparan... (cytosol to Golgi apparatus) (MAR08269)
   fucgalfucgalacglcgalgluside heparan sulfate [cytosol] <=> fucgalfucgalacglcgalgluside heparan sulfate [Golgi apparatus]

2360. transport of fucgalfucgalacglcgalgluside heparan... (cytosol to extracellular) (MAR08270)
   fucgalfucgalacglcgalgluside heparan sulfate [cytosol] <=> fucgalfucgalacglcgalgluside heparan sulfate [extracellular]

2361. transport of glycolipid (cytosol to Golgi apparatus) (MAR08272)
   Leb Glycolipid [cytosol] <=> Leb Glycolipid [Golgi apparatus]

2362. transport of glycolipid (cytosol to extracellular) (MAR08273)
   Leb Glycolipid [cytosol] <=> Leb Glycolipid [extracellular]

2363. transport of galfuc12gal14acglcgalgluside heparan... (cytosol to Golgi apparatus) (MAR08282)
   galfuc12gal14acglcgalgluside heparan sulfate [cytosol] <=> galfuc12gal14acglcgalgluside heparan sulfate [Golgi apparatus]

2364. transport of galfuc12gal14acglcgalgluside heparan... (cytosol to extracellular) (MAR08283)
   galfuc12gal14acglcgalgluside heparan sulfate [cytosol] <=> galfuc12gal14acglcgalgluside heparan sulfate [extracellular]

2365. transport of type III A glycolipid (cytosol to Golgi apparatus) (MAR08289)
   type III A glycolipid [cytosol] <=> type III A glycolipid [Golgi apparatus]

2366. transport of type III A glycolipid (cytosol to extracellular) (MAR08290)
   type III A glycolipid [cytosol] <=> type III A glycolipid [extracellular]

2367. transport of type IIIAb (cytosol to Golgi apparatus) (MAR08296)
   type IIIAb [cytosol] <=> type IIIAb [Golgi apparatus]

2368. transport of type IIIAb (cytosol to extracellular) (MAR08297)
   type IIIAb [cytosol] <=> type IIIAb [extracellular]

2369. transport of galfucgalacglcgal14acglcgalglus... (cytosol to Golgi apparatus) (MAR08299)
   G00083 [cytosol] <=> G00083 [Golgi apparatus]

2370. transport of galgalfucfucgalacglcgalacglcgal... (cytosol to Golgi apparatus) (MAR08303)
   galgalfucfucgalacglcgalacglcgal14acglcgalgluside heparan sulfate [cytosol] <=> galgalfucfucgalacglcgalacglcgal14acglcgalgluside heparan sulfate [Golgi apparatus]

2371. transport of galgalfucfucgalacglcgalacglcgal... (cytosol to extracellular) (MAR08304)
   galgalfucfucgalacglcgalacglcgal14acglcgalgluside heparan sulfate [cytosol] <=> galgalfucfucgalacglcgalacglcgal14acglcgalgluside heparan sulfate [extracellular]

2372. transport of fucfucfucgalacglc13galacglcgal1... (cytosol to Golgi apparatus) (MAR08310)
   fucfucfucgalacglc13galacglcgal14acglcgalgluside heparan sulfate [cytosol] <=> fucfucfucgalacglc13galacglcgal14acglcgalgluside heparan sulfate [Golgi apparatus]

2373. transport of fucfucfucgalacglc13galacglcgal1... (cytosol to extracellular) (MAR08311)
   fucfucfucgalacglc13galacglcgal14acglcgalgluside heparan sulfate [cytosol] <=> fucfucfucgalacglc13galacglcgal14acglcgalgluside heparan sulfate [extracellular]

2374. transport of fucfuc132galacglcgal14acglcgalg... (cytosol to Golgi apparatus) (MAR08312)
   fucfuc132galacglcgal14acglcgalgluside heparan sulfate [cytosol] <=> fucfuc132galacglcgal14acglcgalgluside heparan sulfate [Golgi apparatus]

2375. transport of fucfuc132galacglcgal14acglcgalg... (cytosol to extracellular) (MAR08313)
   fucfuc132galacglcgal14acglcgalgluside heparan sulfate [cytosol] <=> fucfuc132galacglcgal14acglcgalgluside heparan sulfate [extracellular]

2376. transport of fucfucfucgalacglcgal14acglcgalg... (cytosol to Golgi apparatus) (MAR08314)
   fucfucfucgalacglcgal14acglcgalgluside heparan sulfate [cytosol] <=> fucfucfucgalacglcgal14acglcgalgluside heparan sulfate [Golgi apparatus]

2377. transport of fucfucfucgalacglcgal14acglcgalg... (cytosol to extracellular) (MAR08315)
   fucfucfucgalacglcgal14acglcgalgluside heparan sulfate [cytosol] <=> fucfucfucgalacglcgal14acglcgalgluside heparan sulfate [extracellular]

2378. transport of IV3Neu5Ac,III4Fuc-Lc4Cer (cytosol to Golgi apparatus) (MAR08320)
   IV3Neu5Ac,III4Fuc-Lc4Cer [cytosol] <=> IV3Neu5Ac,III4Fuc-Lc4Cer [Golgi apparatus]

2379. transport of IV3Neu5Ac,III4Fuc-Lc4Cer (cytosol to extracellular) (MAR08321)
   IV3Neu5Ac,III4Fuc-Lc4Cer [cytosol] <=> IV3Neu5Ac,III4Fuc-Lc4Cer [extracellular]

2380. transport of lacto-N-fucopentaosyl-III-ceramide (cytosol to Golgi apparatus) (MAR08323)
   lacto-N-fucopentaosyl-III-ceramide [cytosol] <=> lacto-N-fucopentaosyl-III-ceramide [Golgi apparatus]

2381. transport of lacto-N-fucopentaosyl-III-ceramide (cytosol to extracellular) (MAR08324)
   lacto-N-fucopentaosyl-III-ceramide [cytosol] <=> lacto-N-fucopentaosyl-III-ceramide [extracellular]

2382. transport of 3,8-LD1 (cytosol to Golgi apparatus) (MAR08328)
   3,8-LD1 [cytosol] <=> 3,8-LD1 [Golgi apparatus]

2383. transport of 3,8-LD1 (cytosol to extracellular) (MAR08329)
   3,8-LD1 [cytosol] <=> 3,8-LD1 [extracellular]

2384. transport of III3Fuc-nLc6Cer (cytosol to Golgi apparatus) (MAR08335)
   III3Fuc-nLc6Cer [cytosol] <=> III3Fuc-nLc6Cer [Golgi apparatus]

2385. transport of III3Fuc-nLc6Cer (cytosol to extracellular) (MAR08336)
   III3Fuc-nLc6Cer [cytosol] <=> III3Fuc-nLc6Cer [extracellular]

2386. transport of VI3NeuAc-nLc6Cer (cytosol to Golgi apparatus) (MAR08338)
   VI3NeuAc-nLc6Cer [cytosol] <=> VI3NeuAc-nLc6Cer [Golgi apparatus]

2387. transport of VI3NeuAc-nLc6Cer (cytosol to extracellular) (MAR08339)
   VI3NeuAc-nLc6Cer [cytosol] <=> VI3NeuAc-nLc6Cer [extracellular]

2388. transport of L-arabinose (cytosol to extracellular) (MAR08340)
   L-arabinose [cytosol] <=> L-arabinose [extracellular]

2389. transport of L-arabitol (cytosol to extracellular) (MAR08343)
   L-arabitol [cytosol] => L-arabitol [extracellular]

2390. transport of L-gulono-1,4-lactone (cytosol to endoplasmic reticulum) (MAR08347)
   L-gulono-1,4-lactone [cytosol] => L-gulono-1,4-lactone [endoplasmic reticulum]

2391. transport of D-glucurono-6,3-lactone (cytosol to endoplasmic reticulum) (MAR08350)
   D-glucurono-6,3-lactone [cytosol] <=> D-glucurono-6,3-lactone [endoplasmic reticulum]

2392. transport of L-gulonate (cytosol to endoplasmic reticulum) (MAR08351)
   L-gulonate [endoplasmic reticulum] => L-gulonate [cytosol]

2393. transport of acetaldehyde (cytosol to mitochondria) (MAR08356)
   acetaldehyde [cytosol] <=> acetaldehyde [mitochondria]

2394. transport of acetaldehyde (cytosol to endoplasmic reticulum) (MAR08358)
   acetaldehyde [cytosol] <=> acetaldehyde [endoplasmic reticulum]

2395. transport of acetaldehyde (cytosol to peroxisome) (MAR08359)
   acetaldehyde [cytosol] <=> acetaldehyde [peroxisome]

2396. transport of N-acetylgalactosamine (cytosol to lysosome) (MAR08370)
   N-acetylgalactosamine [lysosome] => N-acetylgalactosamine [cytosol]

2397. N-Acetylgalactosamine Export (MAR11322)
   N-acetylgalactosamine [cytosol] => N-acetylgalactosamine [extracellular]
   Evidence: PMID 25901891

2398. transport of chitin-component (cytosol to extracellular) (MAR08374)
   chitin-component [cytosol] <=> chitin-component [extracellular]

2399. transport of glucosaminyl-acylphosphatidylinositol (cytosol to endoplasmic reticulum) (MAR08382)
   glucosaminyl-acylphosphatidylinositol [cytosol] => glucosaminyl-acylphosphatidylinositol [endoplasmic reticulum]

2400. transport of H2O2 (cytosol to extracellular) (MAR08408)
   H2O2 [cytosol] <=> H2O2 [extracellular]
   Genes: aqp3a or aqp3b or aqp8a.1 or aqp9b
   Evidence: PMID 20724658, 31546170

2401. transport of O2- (cytosol to mitochondria) (MAR08411)
   O2- [cytosol] <=> O2- [mitochondria]

2402. transport of O2- (cytosol to nucleus) (MAR08412)
   O2- [cytosol] <=> O2- [nucleus]

2403. transport of O2- (cytosol to peroxisome) (MAR08414)
   O2- [cytosol] <=> O2- [peroxisome]

2404. transport of 2,6-dimethylheptanoyl-carnitine (cytosol to extracellular) (MAR08420)
   2,6-dimethylheptanoyl-carnitine [cytosol] <=> 2,6-dimethylheptanoyl-carnitine [extracellular]

2405. transport of creatine-phosphate (cytosol to mitochondria) (MAR08430)
   creatine-phosphate [mitochondria] => creatine-phosphate [cytosol]

2406. Transport of Creatine Phosphate, Extracellular (Assumed Diffusion) (MAR09927)
   creatine-phosphate [cytosol] <=> creatine-phosphate [extracellular]

2407. transport of dAMP (cytosol to lysosome) (MAR08491)
   dAMP [cytosol] <=> dAMP [lysosome]

2408. transport of lactaldehyde (cytosol to mitochondria) (MAR08505)
   lactaldehyde [cytosol] <=> lactaldehyde [mitochondria]

2409. transport of (R)-S-lactoylglutathione (cytosol to mitochondria) (MAR08510)
   (R)-S-lactoylglutathione [cytosol] <=> (R)-S-lactoylglutathione [mitochondria]

2410. transport of 1-alkyl-2-lysoglycerol-3-phosphocholine (cytosol to extracellular) (MAR08520)
   1-alkyl-2-lysoglycerol-3-phosphocholine [cytosol] <=> 1-alkyl-2-lysoglycerol-3-phosphocholine [extracellular]

2411. transport of tyramine-O-sulfate (cytosol to extracellular) (MAR08536)
   tyramine-O-sulfate [cytosol] => tyramine-O-sulfate [extracellular]

2412. transport of indole-3-acetaldehyde (cytosol to mitochondria) (MAR08562)
   indole-3-acetaldehyde [cytosol] <=> indole-3-acetaldehyde [mitochondria]

2413. transport of maltodecaose (cytosol to extracellular) (MAR08567)
   maltodecaose [cytosol] <=> maltodecaose [extracellular]

2414. transport of maltose (cytosol to extracellular) (MAR08586)
   maltose [cytosol] <=> maltose [extracellular]

2415. transport of maltose (cytosol to lysosome) (MAR08588)
   maltose [cytosol] <=> maltose [lysosome]

2416. transport of maltotriose (cytosol to lysosome) (MAR08590)
   maltotriose [cytosol] <=> maltotriose [lysosome]

2417. transport of androsterone (cytosol to extracellular) (MAR08593)
   androsterone [cytosol] <=> androsterone [extracellular]

2418. transport of androsterone (cytosol to endoplasmic reticulum) (MAR08594)
   androsterone [cytosol] <=> androsterone [endoplasmic reticulum]

2419. transport of limonene (cytosol to extracellular) (MAR08595)
   limonene [cytosol] <=> limonene [extracellular]

2420. transport of (-)-trans-carveol (cytosol to extracellular) (MAR08597)
   (-)-trans-carveol [cytosol] <=> (-)-trans-carveol [extracellular]

2421. transport of perillyl alcohol (cytosol to extracellular) (MAR08599)
   perillyl alcohol [cytosol] <=> perillyl alcohol [extracellular]

2422. transport of (+)-alpha-pinene (cytosol to extracellular) (MAR08600)
   (+)-alpha-pinene [cytosol] <=> (+)-alpha-pinene [extracellular]

2423. transport of alpha-pinene-oxide (cytosol to extracellular) (MAR08602)
   alpha-pinene-oxide [cytosol] <=> alpha-pinene-oxide [extracellular]

2424. transport of aquacob(III)alamin (cytosol to extracellular) (MAR08612)
   aquacob(III)alamin [extracellular] => aquacob(III)alamin [cytosol]

2425. transport of cob(II)alamin (cytosol to mitochondria) (MAR08614)
   cob(II)alamin [cytosol] => cob(II)alamin [mitochondria]
   Genes: mmaa

2426. transport of N-acetyl-L-aspartate (cytosol to mitochondria) (MAR08627)
   N-acetyl-L-aspartate [mitochondria] => N-acetyl-L-aspartate [cytosol]

2427. Transport of N-Acetyl-L-Aspartate (MAR10390)
   3 Na+ [cytosol] + N-acetyl-L-aspartate [cytosol] <=> 3 Na+ [extracellular] + N-acetyl-L-aspartate [extracellular]
   Evidence: PMID 15836629

2428. transport of cytosine (cytosol to extracellular) (MAR08636)
   cytosine [cytosol] <=> cytosine [extracellular]
   Genes: slc29a2

2429. transport of se-adenosylselenomethionine (cytosol to nucleus) (MAR08638)
   se-adenosylselenomethionine [cytosol] <=> se-adenosylselenomethionine [nucleus]

2430. transport of se-adenosyl-L-selenohomocysteine (cytosol to nucleus) (MAR08642)
   se-adenosyl-L-selenohomocysteine [cytosol] <=> se-adenosyl-L-selenohomocysteine [nucleus]

2431. transport of carbamoyl-phosphate (cytosol to endoplasmic reticulum) (MAR08651)
   carbamoyl-phosphate [cytosol] + Pi [cytosol] + PPi [cytosol] <=> carbamoyl-phosphate [endoplasmic reticulum] + Pi [endoplasmic reticulum] + PPi [endoplasmic reticulum]

2432. transport of calcitroic acid (cytosol to mitochondria) (MAR08655)
   calcitroic acid [mitochondria] => calcitroic acid [cytosol]

2433. transport of calcitroic acid (cytosol to extracellular) (MAR08656)
   calcitroic acid [cytosol] => calcitroic acid [extracellular]

2434. transport of CO2 (cytosol to Golgi apparatus) (MAR08673)
   CO2 [cytosol] <=> CO2 [Golgi apparatus]

2435. transport of cortisol (cytosol to extracellular) (MAR08678)
   cortisol [cytosol] <=> cortisol [extracellular]

2436. transport of corticosterone (cytosol to extracellular) (MAR08679)
   corticosterone [cytosol] <=> corticosterone [extracellular]

2437. transport of corticosterone (cytosol to mitochondria) (MAR08680)
   corticosterone [cytosol] <=> corticosterone [mitochondria]

2438. transport of corticosterone (cytosol to endoplasmic reticulum) (MAR08681)
   corticosterone [cytosol] <=> corticosterone [endoplasmic reticulum]

2439. transport of 3-mercaptolactate-cysteine-disulfide (cytosol to extracellular) (MAR08686)
   3-mercaptolactate-cysteine-disulfide [cytosol] => 3-mercaptolactate-cysteine-disulfide [extracellular]

2440. transport of beta-carotene (cytosol to extracellular) (MAR08696)
   beta-carotene [cytosol] <=> beta-carotene [extracellular]

2441. transport of retinoyl-glucuronide (cytosol to endoplasmic reticulum) (MAR08715)
   retinoyl-glucuronide [endoplasmic reticulum] => retinoyl-glucuronide [cytosol]

2442. transport of retinoyl-glucuronide (cytosol to extracellular) (MAR08714)
   retinoyl-glucuronide [cytosol] => retinoyl-glucuronide [extracellular]

2443. transport of 13-cis-retinoate (cytosol to endoplasmic reticulum) (MAR08716)
   13-cis-retinoate [cytosol] => 13-cis-retinoate [endoplasmic reticulum]

2444. transport of 13-cis-retinoyl-glucuronide (cytosol to endoplasmic reticulum) (MAR08719)
   13-cis-retinoyl-glucuronide [endoplasmic reticulum] => 13-cis-retinoyl-glucuronide [cytosol]

2445. transport of 13-cis-retinoyl-glucuronide (cytosol to extracellular) (MAR08718)
   13-cis-retinoyl-glucuronide [cytosol] => 13-cis-retinoyl-glucuronide [extracellular]

2446. transport of dopamine-3-O-sulfate (cytosol to extracellular) (MAR08723)
   dopamine-3-O-sulfate [cytosol] => dopamine-3-O-sulfate [extracellular]

2447. transport of sarcosine (cytosol to mitochondria) (MAR08731)
   sarcosine [cytosol] <=> sarcosine [mitochondria]

2448. transport of selenate (cytosol to extracellular) (MAR08732)
   3 Na+ [extracellular] + selenate [extracellular] => 3 Na+ [cytosol] + selenate [cytosol]
   Genes: slc13a1

2449. transport of methanol (cytosol to lysosome) (MAR08753)
   methanol [cytosol] <=> methanol [lysosome]

2450. transport of ethanol (cytosol to peroxisome) (MAR08756)
   ethanol [cytosol] <=> ethanol [peroxisome]

2451. transport of D-tagatose (cytosol to extracellular) (MAR08760)
   D-tagatose [extracellular] => D-tagatose [cytosol]
   Evidence: PMID 33715524

2452. transport of galactose (cytosol to lysosome) (MAR08765)
   galactose [lysosome] => galactose [cytosol]

2453. transport of galactose (cytosol to extracellular) (MAR04858)
   galactose [cytosol] <=> galactose [extracellular]
   Genes: slc2a3a or slc2a3b or slc2a1b or slc2a2 or slc2a10
   Evidence: PMID 11780753, 11882499, 12750891, 16669350, 1701966, 3399500

2454. transport of galactose (cytosol to extracellular) (MAR08876)
   galactose [extracellular] + Na+ [extracellular] => galactose [cytosol] + Na+ [cytosol]

2455. D-Galactose Transport via Proton Symport (MAR11410), EC 2.4.1.92
   galactose [extracellular] + 2 H+ [extracellular] <=> galactose [cytosol] + 2 H+ [cytosol]
   Evidence: PMID 11024018, 11034615, 12748858, 2490366, 8063771

2456. transport of galactose (cytosol to extracellular) (MAR08877)
   galactose [extracellular] + 2 Na+ [extracellular] => galactose [cytosol] + 2 Na+ [cytosol]
   Genes: slc5a1

2457. transport of GSH (cytosol to mitochondria) (MAR08771)
   GSH [cytosol] => GSH [mitochondria]
   Genes: slc25a39 or slc25a40
   Evidence: PMID 25637873, 34707288, 35513392

2458. transport of hydroxypyruvate (cytosol to mitochondria) (MAR08776)
   hydroxypyruvate [cytosol] <=> hydroxypyruvate [mitochondria]

2459. transport of imidazole-4-acetaldehyde (cytosol to mitochondria) (MAR08785)
   imidazole-4-acetaldehyde [cytosol] <=> imidazole-4-acetaldehyde [mitochondria]

2460. transport of nicotinamide D-ribonucleotide (cytosol to nucleus) (MAR08789)
   nicotinamide D-ribonucleotide [cytosol] <=> nicotinamide D-ribonucleotide [nucleus]

2461. transport of PAP (cytosol to Golgi apparatus) (MAR08793)
   PAP [Golgi apparatus] => PAP [cytosol]

2462. transport of phenylacetylglutamine (cytosol to extracellular) (MAR08797)
   phenylacetylglutamine [cytosol] <=> phenylacetylglutamine [extracellular]

2463. transport of PI pool (cytosol to nucleus) (MAR08828)
   PI pool [cytosol] <=> PI pool [nucleus]
   Evidence: PMID 29937227, 32530796
   Note: Lipid with no transporter: the outer nuclear membrane is continuous with the ER and joins the inner nuclear membrane at the nuclear pores, so the lipid reaches the nuclear envelope and inner nuclear membrane by lateral diffusion in this continuous membrane (PMID:29937227, PMID:32530796).

2464. transport of Pi (cytosol to Golgi apparatus) (MAR08834)
   Pi [Golgi apparatus] => Pi [cytosol]

2465. transport of phosphatidylinositol-4,5-bisphosphate (cytosol to nucleus) (MAR08837)
   phosphatidylinositol-4,5-bisphosphate [cytosol] <=> phosphatidylinositol-4,5-bisphosphate [nucleus]
   Evidence: PMID 29937227, 32530796
   Note: Lipid with no transporter: the outer nuclear membrane is continuous with the ER and joins the inner nuclear membrane at the nuclear pores, so the lipid reaches the nuclear envelope and inner nuclear membrane by lateral diffusion in this continuous membrane (PMID:29937227, PMID:32530796).

2466. transport of 1-phosphatidyl-1D-myo-inositol-4-phosphate (cytosol to nucleus) (MAR08838)
   1-phosphatidyl-1D-myo-inositol-4-phosphate [cytosol] <=> 1-phosphatidyl-1D-myo-inositol-4-phosphate [nucleus]
   Evidence: PMID 29937227, 32530796
   Note: Lipid with no transporter: the outer nuclear membrane is continuous with the ER and joins the inner nuclear membrane at the nuclear pores, so the lipid reaches the nuclear envelope and inner nuclear membrane by lateral diffusion in this continuous membrane (PMID:29937227, PMID:32530796).

2467. transport of 1D-myo-inositol-1,3,4,5,6-pentakisphosphate (cytosol to nucleus) (MAR08839)
   1D-myo-inositol-1,3,4,5,6-pentakisphosphate [cytosol] <=> 1D-myo-inositol-1,3,4,5,6-pentakisphosphate [nucleus]

2468. transport of 1D-myo-inositol-1,3,4,6-tetrakisphosphate (cytosol to nucleus) (MAR08840)
   1D-myo-inositol-1,3,4,6-tetrakisphosphate [cytosol] <=> 1D-myo-inositol-1,3,4,6-tetrakisphosphate [nucleus]

2469. transport of 1D-myo-inositol-1,4-bisphosphate (cytosol to nucleus) (MAR08841)
   1D-myo-inositol-1,4-bisphosphate [cytosol] <=> 1D-myo-inositol-1,4-bisphosphate [nucleus]

2470. transport of myo-inositol-hexakisphosphate (cytosol to nucleus) (MAR08843)
   myo-inositol-hexakisphosphate [cytosol] <=> myo-inositol-hexakisphosphate [nucleus]

2471. transport of 1D-myo-inositol-bisdiphosphate... (cytosol to nucleus) (MAR08844)
   1D-myo-inositol-bisdiphosphate-tetrakisphosphate [cytosol] <=> 1D-myo-inositol-bisdiphosphate-tetrakisphosphate [nucleus]

2472. transport of triphosphate (cytosol to nucleus) (MAR08845)
   triphosphate [cytosol] <=> triphosphate [nucleus]

2473. transport of dehydroascorbic acid (cytosol to extracellular) (MAR08846)
   dehydroascorbic acid [cytosol] <=> dehydroascorbic acid [extracellular]
   Genes: slc2a3a or slc2a3b or slc2a1b

2474. transport of thiocyanate (cytosol to mitochondria) (MAR08848)
   thiocyanate [mitochondria] => thiocyanate [cytosol]

2475. transport of thiocyanate (cytosol to extracellular) (MAR06514)
   thiocyanate [cytosol] <=> thiocyanate [extracellular]

2476. transport of 3,5,3-triiodothyronine-4-sulfate (cytosol to extracellular) (MAR08849)
   3,5,3-triiodothyronine-4-sulfate [cytosol] => 3,5,3-triiodothyronine-4-sulfate [extracellular]

2477. transport of testosterone glucuronide (cytosol to extracellular) (MAR08850)
   ATP [cytosol] + H2O [cytosol] + testosterone glucuronide [cytosol] => ADP [cytosol] + H+ [cytosol] + Pi [cytosol] + testosterone glucuronide [extracellular]
   Genes: abcc1

2478. transport of testosterone glucuronide (cytosol to endoplasmic reticulum) (MAR08851)
   testosterone glucuronide [cytosol] <=> testosterone glucuronide [endoplasmic reticulum]

2479. transport of testosterone (cytosol to extracellular) (MAR08852)
   testosterone [cytosol] <=> testosterone [extracellular]

2480. transport of thiosulfate (cytosol to extracellular) (MAR08853)
   3 Na+ [extracellular] + thiosulfate [extracellular] => 3 Na+ [cytosol] + thiosulfate [cytosol]
   Genes: slc13a1

2481. transport of thromboxane A2 (cytosol to extracellular) (MAR08854)
   thromboxane A2 [cytosol] <=> thromboxane A2 [extracellular]

2482. transport of thromboxane A2 (cytosol to endoplasmic reticulum) (MAR08855)
   thromboxane A2 [cytosol] <=> thromboxane A2 [endoplasmic reticulum]

2483. transport of UDP-galactose (cytosol to Golgi apparatus) (MAR08856)
   UDP-galactose [cytosol] => UDP-galactose [Golgi apparatus]

2484. transport of UDP (cytosol to lysosome) (MAR08858)
   UDP [cytosol] <=> UDP [lysosome]

2485. transport of urate (cytosol to peroxisome) (MAR08860)
   urate [peroxisome] => urate [cytosol]
   Genes: pxmp2
   Evidence: PMID 19352492
   Note: PXMP2 forms a non-selective pore in the peroxisomal membrane; Pxmp2-/- mice keep part of this permeability (PMID:19352492)

2486. transport of urate (cytosol to extracellular) (MAR05446)
   ATP [cytosol] + H2O [cytosol] + urate [cytosol] => ADP [cytosol] + H+ [cytosol] + Pi [cytosol] + urate [extracellular]
   Genes: abcc4
   Evidence: PMID 16586096

2487. transport of urate (cytosol to extracellular) (MAR09198)
   urate [extracellular] => urate [cytosol]
   Genes: slc2a15a or slc2a15b

2488. transport of 12-hydroxydodecanoic acid (cytosol to extracellular) (MAR08863)
   12-hydroxydodecanoic acid [cytosol] <=> 12-hydroxydodecanoic acid [extracellular]

2489. transport of 14-hydroxytetradecanoic acid (cytosol to extracellular) (MAR08864)
   14-hydroxytetradecanoic acid [cytosol] <=> 14-hydroxytetradecanoic acid [extracellular]